Organism: Anthoceros agrestis
Source: MapMan bin assignment (PLAZA 5.0)

Genes assigned to this bin (1):
- AagrBONN_evm.TU.Sc2ySwM_368.425

MapMan bin: Photosynthesis > photophosphorylation > cytochrome b6/f complex > assembly > CCB cytochrome b6 maturation system (system IV) > assembly factor (CCB1)
Identifier: 1.1.2.9.1.1
Parent bin: Photosynthesis > photophosphorylation > cytochrome b6/f complex > assembly > CCB cytochrome b6 maturation system (system IV)
